MapMan bin: Nutrient uptake > metal homeostasis > iron > regulation > iron homeostasis regulator (POPEYE)
Species: Solanum lycopersicum
Database: MapMan bin assignment (PLAZA 5.0)
Identifier: 25.4.2.1.4
Parent bin: Nutrient uptake > metal homeostasis > iron > regulation

Genes assigned to this bin (2):
- LOC101258704 (transcription factor bHLH121)
- LOC101245633 (transcription factor bHLH47)
